# Quorum sensing - Subtercola endophyticus
KEGG pathway suba02024
Organism: Subtercola endophyticus (Prokaryotes > Bacteria > Actinomycetota > Subtercola)
Genes are placed on KEGG's reference pathway by orthology. The organism may not use every step.
Class: Cellular Processes > Cellular community - prokaryotes

Quorum sensing (QS) is a regulatory system that allows bacteria to share information about cell density and adjust gene expression accordingly. All QS bacteria produce and release chemical signal molecules called autoinducers (AIs) that increase in concentration as a function of cell density. The most commonly studied AIs belong to one of the following three categories: acylated homoserine lactones, also referred to as AI-1, used by Gram-negative bacteria; peptide signals, used by Gram-positive bacteria; and AI-2, used by both Gram-negative and Gram-positive bacteria. QS can be divided into at least 4 steps: production of AIs by the bacterial cell; release of AIs, either actively or passively, into the surrounding environment; recognition of AIs by specific receptors; and leading to changes in gene regulation once they exceed a threshold concentration. The processes controlled by QS include virulence, competence, conjugation, antibiotic production, motility, sporulation, and biofilm formation.

Genes:
* LQ955_06040: anthranilate synthase component I [K01657; EC 4.1.3.27]
* LQ955_07025: 3-deoxy-7-phosphoheptulonate synthase class II [K01626; EC 2.5.1.54]
* LQ955_19445: response regulator transcription factor [K07667]
* LQ955_18860: glutamate decarboxylase [K01580; EC 4.1.1.15]
* LQ955_04165: ABC transporter substrate-binding protein [K02055]
* LQ955_04175: ABC transporter permease subunit [K02053]
* LQ955_04170: ABC transporter permease subunit [K02054]
* LQ955_04180: ABC transporter ATP-binding protein [K02052]
* LQ955_17045: ABC transporter ATP-binding protein [K02052]
* LQ955_00800: ABC transporter substrate-binding protein [K01999]
* LQ955_00820: branched-chain amino acid ABC transporter permease [K01997]
* LQ955_00815: branched-chain amino acid ABC transporter permease [K01998]
* LQ955_00810: ABC transporter ATP-binding protein [K01995]
* LQ955_00805: ABC transporter ATP-binding protein [K01996]
* LQ955_03140: ABC transporter ATP-binding protein [K01996]
* LQ955_15150: ABC transporter ATP-binding protein [K01996]
* LQ955_11135: hypothetical protein [K13075; EC 3.1.1.81]
* LQ955_02845: long-chain fatty acid--CoA ligase [K01897; EC 6.2.1.3]
* LQ955_05665: long-chain fatty acid--CoA ligase [K01897; EC 6.2.1.3]
* LQ955_07040: AMP-dependent synthetase/ligase [K01897; EC 6.2.1.3]
* LQ955_14155: AMP-binding protein [K01897; EC 6.2.1.3]
* LQ955_17385: AMP-binding protein [K01897; EC 6.2.1.3]
* ribD (LQ955_12165): bifunctional diaminohydroxyphosphoribosylaminopyrimidine deaminase/5-amino-6-(5-phosphoribosylamino)uracil reductase RibD [K11752; EC 3.5.4.26, 1.1.1.193]
* LQ955_03635: ABC transporter substrate-binding protein [K15580]
* LQ955_03640: ABC transporter permease [K15581]
* LQ955_03645: ABC transporter permease [K15582]
* LQ955_03650: ABC transporter ATP-binding protein [K10823]
* LQ955_16360: ATP-binding cassette domain-containing protein [K10823]
* LQ955_02625: ABC transporter substrate-binding protein [K02035]
* LQ955_11395: ABC transporter substrate-binding protein [K02035]
* LQ955_14855: ABC transporter substrate-binding protein [K02035]
* LQ955_19545: ABC transporter substrate-binding protein [K02035]
* LQ955_02620: ABC transporter permease [K02033]
* LQ955_11400: ABC transporter permease [K02033]
* LQ955_14850: ABC transporter permease [K02033]
* LQ955_16345: ABC transporter permease [K02033]
* LQ955_02615: ABC transporter permease [K02034]
* LQ955_07760: dipeptide/oligopeptide/nickel ABC transporter permease/ATP-binding protein [K02031]
* LQ955_11405: ABC transporter permease [K02034]
* LQ955_14845: ABC transporter permease [K02034]
* LQ955_02610: ABC transporter ATP-binding protein [K02031]
* LQ955_11410: ABC transporter ATP-binding protein [K02031]
* LQ955_14840: ABC transporter ATP-binding protein [K02031]
* LQ955_16355: ABC transporter ATP-binding protein [K02031]
* yidC (LQ955_15305): membrane protein insertase YidC [K03217]
* secE (LQ955_13220): preprotein translocase subunit SecE [K03073]
* secG (LQ955_06205): preprotein translocase subunit SecG [K03075]
* secY (LQ955_00575): preprotein translocase subunit SecY [K03076]
* secA (LQ955_11690): preprotein translocase subunit SecA [K03070; EC 7.4.2.8]
* ftsY (LQ955_09840): signal recognition particle-docking protein FtsY [K03110]
* ffh (LQ955_09830): signal recognition particle protein [K03106; EC 3.6.5.4]
